One subsystem of Path2Models BMID000000141750, a genome-scale metabolic model of gamma proteobacterium HdN1: 1 reaction and 1 gene.
The model assigns no subsystems; reactions are grouped by the KEGG pathway of their KEGG reaction, so a group may be only a fragment of its pathway. Arrows are two-way because the pipeline did not curate directions.

1. R07687, EC 1.14.-.-
   2 H(+) + dioxygen + acene + 2 e(-) <=> Anthracene-9,10-dihydrodiol  (intracellular)
   Genes: HDN1F_30550

Subsystem: Polycyclic aromatic hydrocarbon degradation